Pathway: Teichoic acid biosynthesis - Aeromonas caviae
KEGG pathway acav00552
Organism: Aeromonas caviae (Prokaryotes > Bacteria > other Gammaproteobacteria > Aeromonas)
Derived from the reference map by orthology, which does not show that the pathway is active here.
Only part of this genome's gene assignments is listed here.
Class: Metabolism > Glycan biosynthesis and metabolism

Teichoic acids (TAs) are a class of cell surface glycopolymers found in the cell wall of Gram-positive bacteria. They are anionic polymers consisting of glycerol phosphate (GroP) or ribitol phosphate (RboP) repeat units linked by phosphodiester bonds. There are two types of teichoic acids: wall teichoic acid (WTA), which is attached to peptidoglycan by a disaccharide linkage unit, and lipoteichoic acid (LTA), which is attached to the plasma membrane by the Glc-DAG anchor. The repat units of both WTA and LTA may further be modified by glycosyl residues and/or D-alanine esters, generating structural variations.

## Reactions
* di-trans,poly-cis-Undecaprenyl diphosphate => di-trans,poly-cis-Undecaprenyl phosphate. di-trans,poly-cis-Undecaprenyl diphosphate + H2O <=> di-trans,poly-cis-Undecaprenyl phosphate + Orthophosphate (R05627, EC 3.6.1.27). Catalysed by undecaprenyl-diphosphatase: VI35_00940; undecaprenyl-diphosphatase: VI35_16780.
